A KEGG organism pathway
Organism: Brevibacillus formosus (Prokaryotes > Bacteria > Bacilli > Brevibacillus)
Projected from a reference pathway through KEGG orthologs, so not all of it need apply to this organism.

[Genes]
* BP422_00555: endonuclease III [K10773; EC 3.2.2.-, 4.2.99.18]
* BP422_23355: uracil-DNA glycosylase [K03648; EC 3.2.2.27]
* BP422_00260: A/G-specific adenine glycosylase [K03575; EC 3.2.2.31]
* BP422_02170: DNA-formamidopyrimidine glycosylase [K10563; EC 3.2.2.23, 4.2.99.18]
* BP422_23335: endonuclease VIII [K10563; EC 3.2.2.23, 4.2.99.18]
* BP422_27120: DNA-3-methyladenine glycosylase [K01247; EC 3.2.2.21]
* BP422_29960: DNA-3-methyladenine glycosylase [K01247; EC 3.2.2.21]
* BP422_21345: DNA-3-methyladenine glycosylase [K01246; EC 3.2.2.20]
* BP422_06265: mismatch-specific DNA-glycosylase [K03649; EC 3.2.2.28]
* BP422_24845: uracil-DNA glycosylase [K21929; EC 3.2.2.27]
* BP422_27080: exodeoxyribonuclease III [K01142; EC 3.1.11.2]
* BP422_06180: endonuclease IV [K01151; EC 3.1.21.2]
* BP422_27115: deoxyribonuclease IV [K01151; EC 3.1.21.2]
* BP422_02165: DNA polymerase I [K02335; EC 2.7.7.7]
* BP422_04575: single-stranded-DNA-specific exonuclease RecJ [K07462; EC 3.1.-.-]
* BP422_28890: DNA ligase (NAD(+)) LigA [K01972; EC 6.5.1.2]

This pathway is Base excision repair - Brevibacillus formosus.
KEGG pathway bfm03410
Class: Genetic Information Processing > Replication and repair
